Methionine biosynthesis in Thermotoga maritima MSB8

Genome GCF_000008545.1 (Thermotogota); 8 of 10 orthologous groups present.

- ThrA, Homoserine dehydrogenase (COG0460; EC 1.1.1.3): TM_RS02815 (WP_004081345.1, 720 aa)
  (1) L-homoserine + NAD(+) = L-aspartate 4-semialdehyde + NADH + H(+). (2) L-homoserine + NADP(+) = L-aspartate 4-semialdehyde + NADPH + H(+)
- MetA, Homoserine O-succinyltransferase (COG1897; EC 2.3.1.46): TM_RS04510 (WP_004080711.1, 304 aa)
  L-homoserine + succinyl-CoA = O-succinyl-L-homoserine + CoA
- MetC, Cystathionine gamma-synthase (COG0626; EC 2.5.1.48): TM_RS06450 (WP_004079973.1, 379 aa)
  O-succinyl-L-homoserine + L-cysteine = L,L-cystathionine + succinate + H(+)
- MET17, O-acetylhomoserine sulfhydrylase (COG2873; EC 2.5.1.49): TM_RS04515 (WP_004080710.1, 430 aa)
  O-acetyl-L-homoserine + methanethiol = L-methionine + acetate + H(+)
- MetE, Methionine synthase II (cobalamin-independent) (COG0620; EC 2.1.1.14): TM_RS06530 (WP_004079949.1, 734 aa)
  5-methyltetrahydropteroyltri-L-glutamate + L-homocysteine = tetrahydropteroyltri-L-glutamate + L-methionine
- MetH1, Methionine synthase I (cobalamin-dependent), methyltransferase domain (COG0646; EC 2.1.1.13): TM_RS01380 (WP_004082972.1, 768 aa)
  (6S)-5-methyl-5,6,7,8-tetrahydrofolate + L-homocysteine = (6S)-5,6,7,8-tetrahydrofolate + L-methionine
- MetH2, Methionine synthase I, cobalamin-binding domain (COG1410; EC 2.1.1.13): TM_RS01380 (WP_004082972.1, 768 aa)
  (6S)-5-methyl-5,6,7,8-tetrahydrofolate + L-homocysteine = (6S)-5,6,7,8-tetrahydrofolate + L-methionine
- MetK, S-adenosylmethionine synthetase (COG0192; EC 2.5.1.6): TM_RS08440 (WP_004082170.1, 395 aa)
  L-methionine + ATP + H2O = S-adenosyl-L-methionine + phosphate + diphosphate
Not found in this genome: MET2 (COG2021), MetK2 (COG1812)
